One subsystem of EMBL GEMs Methylophaga thiooxydans DMS010, a genome-scale metabolic model of Methylophaga thiooxydans DMS010: 12 reactions and 12 genes.
The model file names no subsystems; reactions are grouped by the subsystem or pathway that their identifiers have in BiGG, VMH, KEGG or MetaCyc, so a group may be only a fragment of its pathway.

- 2-Amino-4-hydroxy-6-(erythro-1,2,3-trihydroxypropyl)dihydropteridine triphosphate + 3 H2O → Dihydroneopterin + 2 H+ + 3 Phosphate in the cytosol. Alkaline phosphatase  Dihydroneopterin (EC 3.1.3.1), encoded by WP_008289860.1.
- 7,8-Dihydrofolate + NADP+ ⇌ NADPH + Folate in the cytosol. Dihydrofolate reductase, encoded by WP_008291052.1.
- Glycolaldehyde + H2O + NAD+ → Glycolate + 2 H+ + NADH in the cytosol. Glycolaldehyde dehydrogenase (EC 1.2.1.21), encoded by WP_008290978.1.
- ATP + 2 Amino 4 hydroxy 6 hydroxymethyl 7 8 dihydropteridine → AMP + H+ + 2 Amino 4 hydroxy 6 hydroxymethyl 7 8 dihydropteridine diphosphate in the cytosol. 2-amino-4-hydroxy-6-hydroxymethyldihydropteridine diphosphokinase, encoded by WP_052298152.1 or WP_081443628.1.
- 4-Aminobenzoate + 2 Amino 4 hydroxy 6 hydroxymethyl 7 8 dihydropteridine diphosphate → Dihydropteroate + Diphosphate in the cytosol. Dihydropteroate synthase (EC 2.5.1.15), encoded by WP_008291222.1.
- 5,10-Methylenetetrahydrofolate + NADP+ ⇌ 5,10-Methenyltetrahydrofolate + NADPH in the cytosol. Methylenetetrahydrofolate dehydrogenase (NADP) (EC 1.5.1.5), encoded by WP_008292331.1.
- H2O + 5,10-Methenyltetrahydrofolate ⇌ 10-Formyltetrahydrofolate + H+ in the cytosol. Methenyltetrahydrofolate cyclohydrolase (EC 3.5.4.9), encoded by WP_008290710.1 or WP_008292331.1.
- 10-Formyltetrahydrofolate + H2O → Formate + H+ + 5,6,7,8-Tetrahydrofolate in the cytosol. Formyltetrahydrofolate deformylase (EC 3.5.1.10), encoded by WP_008290629.1.
- ATP + Formate + 5,6,7,8-Tetrahydrofolate → 10-Formyltetrahydrofolate + ADP + Phosphate in the cytosol. Formate-tetrahydrofolate ligase (EC 6.3.4.3), encoded by WP_008290710.1.
- H2O + 5,10-Methenyltetrahydrofolate → 5-Formyltetrahydrofolate + H+ in the cytosol. Tetrahydrofolate aminomethyltransferase (EC 2.1.2.10), encoded by WP_008291820.1.
- 5-Formyltetrahydrofolate + ATP → ADP + 5,10-Methenyltetrahydrofolate + Phosphate in the cytosol. 5 formethyltetrahydrofolate cyclo ligase (EC 6.3.3.2), encoded by WP_008292058.1.
- 2 H+ + 5,10-Methylenetetrahydrofolate + NADPH → 5-Methyltetrahydrofolate + NADP+ in the cytosol. 5 10 methylenetetrahydrofolatereductase  NADPH (EC 1.5.1.20), encoded by WP_036315889.1.

Genes: WP_008289860.1, WP_008291052.1, WP_008291222.1, WP_008292058.1, WP_008290629.1, WP_008290710.1, WP_008290978.1, WP_052298152.1, WP_081443628.1, WP_008292331.1, WP_036315889.1, WP_008291820.1

Subsystem: Folate Metabolism